Carbohydrate-active enzymes of one genome, by CAZy family (locus or protein name [GenBank protein]).
Glycoside Hydrolases (GH) in 13 proteins; GlycosylTransferases (GT) in 36 proteins; Carbohydrate Esterases (CE) in 4 proteins; Carbohydrate-Binding Modules (CBM) in 3 proteins

GH13
  MRBBS_3760 (GtfA) [AFP32696.1]
  MRBBS_1140 (YcjM) [AFP30078.1]
GH23
  MRBBS_1397 (MltF) [AFP30335.1]
  MRBBS_2838 (YomI) [AFP31774.1]
GH23+CBM50+CBM50+CBM50
  MRBBS_2108 (MltD) [AFP31045.1]
GH73
  MRBBS_1660 (FlgJ) [AFP30598.1]
GH84
  MRBBS_3509 [AFP32445.1]
GH103
  MRBBS_3595 (MltB) [AFP32531.1]
GH186
  MRBBS_2227 (OpgD) [AFP31164.1]
  MRBBS_2230 (MdoG) [AFP31167.1]
GHnc
  MRBBS_0873 (BaX) [AFP29811.1]
  MRBBS_2459 [AFP31395.1]
  MRBBS_0807 (RlpA) [AFP29745.1]
GT2
  MRBBS_0663 [AFP29601.1]
  MRBBS_1961 [AFP30898.1]
  MRBBS_2178 [AFP31115.1]
  MRBBS_2205 [AFP31142.1]
  MRBBS_2228 (OpgH) [AFP31165.1]
  MRBBS_2510 [AFP31446.1]
  MRBBS_1374 [AFP30312.1]
  MRBBS_2196 [AFP31133.1]
  MRBBS_2504 (probable fragment) [AFP31440.1]
GT4
  MRBBS_0657 (LpsE) [AFP29595.1]
  MRBBS_0665 [AFP29603.1]
  MRBBS_1141 [AFP30079.1]
  MRBBS_1610 (MgtA) [AFP30548.1]
  MRBBS_1797 [AFP30734.1]
  MRBBS_2174 (YpjH) [AFP31111.1]
  MRBBS_2197 [AFP31134.1]
  MRBBS_2200 (PimB) [AFP31137.1]
  MRBBS_2204 (LpsE) [AFP31141.1]
  MRBBS_2208 [AFP31145.1]
  MRBBS_2499 (WbjE) [AFP31435.1]
  MRBBS_0664 (fragment) [AFP29602.1]
GT9
  MRBBS_0655 [AFP29593.1]
GT19
  MRBBS_1167 (LpxB) [AFP30105.1]
GT20
  MRBBS_3759 (GgpS) [AFP32695.1]
GT28
  MRBBS_0772 (MurG) [AFP29710.1]
GT30
  MRBBS_0669 (WaaA) [AFP29607.1]
GT51
  MRBBS_0582 (MrcB) [AFP29520.1]
  MRBBS_0691 (MrcA) [AFP29629.1]
  MRBBS_2899 (MtgA) [AFP31835.1]
GT81
  MRBBS_1139 [AFP30077.1]
GT83
  MRBBS_1960 (ArnT) [AFP30897.1]
GT119
  MRBBS_0806 (MrdB) [AFP29744.1]
  MRBBS_0770 (FtsW) [AFP29708.1]
GT121
  MRBBS_2195 [AFP31132.1]
GT121+GT2
  MRBBS_0660 [AFP29598.1]
CE4
  MRBBS_0849 (Cda1) [AFP29787.1]
  MRBBS_1886 (Cda1) [AFP30823.1]
  MRBBS_2274 (Cda1) (fragment) [AFP31211.1]
CE11
  MRBBS_0779 (LpxC) [AFP29717.1]
CBM50
  MRBBS_0040 [AFP28978.1]
  MRBBS_1439 [AFP30377.1]

The entry described above is Marinobacter sp. BSs20148.